Selenocysteinyl-tRNA(Sec) biosynthesis in Mycobacterium talmoniae

Class: Aminoacyl-tRNA biosynthesis. Proteins placed by automatic annotation (unreviewed entries).

Sub-pathway: L-seryl-tRNA(Sec) from L-serine and tRNA(Sec)
Step 1 of 1: serine--tRNA ligase (EC 6.1.1.11). Genes: serS (BKN37_08815, A0A1S1NL98)
  tRNA(Sec) + L-serine + ATP = L-seryl-tRNA(Sec) + AMP + diphosphate + H(+) [RHEA:42580]
  tRNA(Ser) + L-serine + ATP = L-seryl-tRNA(Ser) + AMP + diphosphate + H(+) [RHEA:12292]
